Pathway: Folate biosynthesis - Microcystis sp. MC19
KEGG pathway miq00790
Organism: Microcystis sp. MC19 (Prokaryotes > Bacteria > Cyanobacteriota > Microcystis)
Derived from the reference map by orthology, which does not show that the pathway is active here.
Only part of this genome's gene assignments is listed here.
Class: Metabolism > Metabolism of cofactors and vitamins

PreQ1 biosynthesis, GTP => 7-Aminomethyl-7-deazaguanine (module M00988, complete in this genome)
1) GTP => Formamidopyrimidine nucleoside triphosphate. GTP + H2O <=> Formamidopyrimidine nucleoside triphosphate (R00428, EC 3.5.4.16). Catalysed by GTP cyclohydrolase IA: B5D77_10000, B5D77_25310.
2) Formamidopyrimidine nucleoside triphosphate => 2,5-Diaminopyrimidine nucleoside triphosphate. Formamidopyrimidine nucleoside triphosphate + H2O <=> 2,5-Diaminopyrimidine nucleoside triphosphate + Formate (R05046, EC 3.5.4.16). Catalysed by GTP cyclohydrolase IA: B5D77_10000, B5D77_25310.
3) 2,5-Diaminopyrimidine nucleoside triphosphate <=> 2,5-Diamino-6-(5'-triphosphoryl-3',4'-trihydroxy-2'-oxopentyl)-amino-4-oxopyrimidine (R05048, EC 3.5.4.16). Catalysed by GTP cyclohydrolase IA: B5D77_10000, B5D77_25310.
4) 2,5-Diamino-6-(5'-triphosphoryl-3',4'-trihydroxy-2'-oxopentyl)-amino-4-oxopyrimidine => 7,8-Dihydroneopterin 3'-triphosphate. 7,8-Dihydroneopterin 3'-triphosphate + H2O <=> 2,5-Diamino-6-(5'-triphosphoryl-3',4'-trihydroxy-2'-oxopentyl)-amino-4-oxopyrimidine (R04639, EC 3.5.4.16). Catalysed by GTP cyclohydrolase IA: B5D77_10000, B5D77_25310.
5) 7,8-Dihydroneopterin 3'-triphosphate => 6-Carboxy-5,6,7,8-tetrahydropterin. Reaction R09959.
6) 6-Carboxy-5,6,7,8-tetrahydropterin => 7-Carboxy-7-carbaguanine. Reaction R10002.
7) 7-Carboxy-7-carbaguanine => 7-Cyano-7-carbaguanine. 2 ATP + Ammonia + 7-Carboxy-7-carbaguanine <=> 2 AMP + 2 Diphosphate + 7-Cyano-7-carbaguanine (R09978, EC 6.3.4.20). Catalysed by 7-cyano-7-deazaguanine synthase: B5D77_14430.
8) 7-Cyano-7-carbaguanine => 7-Aminomethyl-7-carbaguanine. Reaction R07605.

Further reactions
7,8-Dihydroneopterin => 6-(Hydroxymethyl)-7,8-dihydropterin. 7,8-Dihydroneopterin <=> Glycolaldehyde + 6-(Hydroxymethyl)-7,8-dihydropterin (R03504, EC 4.1.2.25). Catalysed by 7,8-dihydroneopterin aldolase/epimerase/oxygenase: B5D77_22580.
GTP => 2,5-Diamino-6-(5-phospho-D-ribosylamino)pyrimidin-4(3H)-one. GTP + 4 H2O <=> Formate + 2,5-Diamino-6-(5-phospho-D-ribosylamino)pyrimidin-4(3H)-one + 2 Orthophosphate (R00425, EC 3.5.4.25). Catalysed by 3,4-dihydroxy 2-butanone 4-phosphate synthase / GTP cyclohydrolase II: B5D77_13070.
(8S)-3',8-Cyclo-7,8-dihydroguanosine 5'-triphosphate => Precursor Z. (8S)-3',8-Cyclo-7,8-dihydroguanosine 5'-triphosphate + H2O <=> Precursor Z + Diphosphate (R11372, EC 4.6.1.17). Catalysed by cyclic pyranopterin monophosphate synthase: B5D77_11685.
Molybdopterin => Adenylated molybdopterin. ATP + Molybdopterin <=> Diphosphate + Adenylated molybdopterin (R09726, EC 2.7.7.75). Catalysed by molybdopterin adenylyltransferase: B5D77_08075.
7,8-Dihydroneopterin => 7,8-Dihydroxanthopterin. 7,8-Dihydroneopterin + Oxygen <=> 7,8-Dihydroxanthopterin + Formate + Glycolaldehyde (R11037, EC 1.13.11.81). Catalysed by 7,8-dihydroneopterin aldolase/epimerase/oxygenase: B5D77_22580.
7,8-Dihydroneopterin <=> 7,8-Dihydromonapterin (R11073, EC 5.1.99.8). Catalysed by 7,8-dihydroneopterin aldolase/epimerase/oxygenase: B5D77_22580.

Modules complete in this genome
PreQ1 biosynthesis, GTP => 7-Aminomethyl-7-deazaguanine (M00988)
